A KEGG organism pathway
Organism: Phocoena phocoena (harbor porpoise) (Eukaryotes > Animals > Mammals > Artiodactyla)
The steps and any description are KEGG's general ones. This genome's genes are matched to them by orthology.
Only part of this genome's gene assignments is listed here.

Interactions and regulation (reference wiring, genes placed by orthology):
Key: -> activation, -| inhibition, => induced expression, =| repressed expression, --- binding, -+- dissociation, ..> indirect effect, -/- lost interaction, ... state change.
C2 -> C3
C3 -> C3AR1
C3AR1 -> NFKB1/RELA (indirect effect)
NFKB1/RELA -/- NFKBIA
NFKB1/RELA => TNF; IL1B; IL6; IL12A/IL12B; CXCL8
136128914 [C4] -> C3
C5 -> C5AR1
C5AR1 -> NFKB1/RELA (indirect effect)
CD14 -> TLR4
TLR4 -> the complex of MYD88 + TIRAP
Ethanol -> C1QA/C1QB
Ethanol -> IL17A (indirect effect)
IL17A -> the complex of IL17RA + IL17RC
the complex of IL17RA + IL17RC -> NFKBIA (indirect effect)
the complex of LY96 + TLR4 -> TICAM1
TICAM1 -> the complex of TRAF3 + TRAF6
MYD88 -> the complex of IRAK1 + IRAK4
the complex of IRAK1 + IRAK4 -> TRAF6
TRAF6 -> the complex of MAP3K7 + TAB1 + TAB2
the complex of MAP3K7 + TAB1 + TAB2 -> CHUK/IKBKB/IKBKG (phosphorylation)
CHUK/IKBKB/IKBKG phosphorylates NFKBIA
TRAF3 -> the complex of TBK1 + IKBKE
the complex of TBK1 + IKBKE -> IRF3 (phosphorylation)
IRF3 => 136124273 [IFNA] group (136124273 [IFNA], 136124347 [IFNA], 136124384 [IFNA], 136124412 [IFNA], 136124413 [IFNA], 136124416 [IFNA], 136124417 [IFNA], 136124419 [IFNA], 136124433 [IFNA], 136124489 [IFNA], 136124965 [IFNA]); IFNB1
NFKB1/RELA => 136123157 [CXCL1_2_3]/136123158 [CXCL1_2_3]/136123415 [CXCL1_2_3]
FASLG -> FAS
FAS -> FADD
FADD -> CASP8
CASP8 -> CASP3
TNF -> TNFRSF1A
TNFRSF1A -> the complex of FADD + TRADD; the complex of RIPK1 + TRADD
TNFRSF1A -> SREBF1 (indirect effect)
the complex of FADD + TRADD -> CASP8
the complex of RIPK1 + TRADD -> the complex of MAP3K7 + TAB3 + TAB2
the complex of MAP3K7 + TAB3 + TAB2 -> CHUK/IKBKB/IKBKG (phosphorylation)
SREBF1 -> SREBF1 (indirect effect)
SREBF1 => FASN; ACACA; SCD5/SCD; LPIN2/LPIN1/LPIN3
TRA2B/TRA2A/136118370 [TRA2] -> LPIN2/LPIN1/LPIN3
LPIN2/LPIN1/LPIN3 -> the complex of PPARA + PPARGC1A
LPIN2/LPIN1/LPIN3 -| SREBF1
the complex of PPARA + PPARGC1A => CPT1A; ACADVL; ACADM; ACOX3/ACOX1; FABP1
ADIPOQ -> ADIPOR2/ADIPOR1
ADIPOR2/ADIPOR1 -> Calcium cation (indirect effect)
Calcium cation -> CAMKK2
CAMKK2 -> PRKAA1 group (PRKAA1, PRKAA2, PRKAB2, PRKAB1, PRKAG3, PRKAG2, PRKAG1) (phosphorylation)
PRKAA1 group -> PPARGC1A; MLYCD (phosphorylation)
PRKAA1 group -| ACACB; ACACA (phosphorylation)
PRKAA1 group -> NAD+
PRKAA1 group -| SREBF1 (indirect effect)
NAD+ -> SIRT1
Ethanol -| ADIPOR2/ADIPOR1; PRKAA1 group (indirect effect)
Ethanol -> NOX4
NOX4 -> Reactive oxygen species
Reactive oxygen species -| AKT1/AKT3/AKT2
Reactive oxygen species -> MAP3K5; MAP2K3/MAP2K6; MAP3K14
MAP3K5 -> MAP2K4/MAP2K7
MAP2K4/MAP2K7 -> MAPK9/MAPK10/MAPK8 (phosphorylation)
AKT1/AKT3/AKT2 -> CTNNB1 (phosphorylation)
AKT1/AKT3/AKT2 -| GSK3B (phosphorylation)
GSK3B -| CTNNB1 (phosphorylation)
CTNNB1 -> TCF7/TCF7L2/LEF1
TCF7/TCF7L2/LEF1 => CCND1
MAP2K3/MAP2K6 -> MAPK13 group (MAPK13, MAPK14, MAPK12, MAPK11)
MAP3K14 -> CHUK/IKBKB/IKBKG
NFKBIA -/- RELA/NFKB1
Acetaldehyde -| PRKAA1 group (indirect effect)
Malonyl-CoA -| CPT1A/CPT1B/CPT1C
Reactive oxygen species -| PRKAA1 group (indirect effect)

Genes:
ADH5 (136123566): S-(hydroxymethyl)glutathione dehydrogenase / alcohol dehydrogenase [K00121; EC 1.1.1.284, 1.1.1.1]
136128022: S-(hydroxymethyl)glutathione dehydrogenase / alcohol dehydrogenase [K00121; EC 1.1.1.284, 1.1.1.1]
ALDH1B1 (136124283): aldehyde dehydrogenase (NAD+) [K00128; EC 1.2.1.3]
ALDH2 (136132934): aldehyde dehydrogenase (NAD+) [K00128; EC 1.2.1.3]
ALDH3A2 (136139248): aldehyde dehydrogenase (NAD+) [K00128; EC 1.2.1.3]
ALDH9A1 (136126269): aldehyde dehydrogenase family 9 member A1 [K00149; EC 1.2.1.47, 1.2.1.3]
ACOX3 (136123473): acyl-CoA oxidase [K00232; EC 1.3.3.6]
ACOX1 (136138220): acyl-CoA oxidase [K00232; EC 1.3.3.6]
ACADM (136121785): acyl-CoA dehydrogenase [K00249; EC 1.3.8.7]
SCD5 (136123089): stearoyl-CoA desaturase (Delta-9 desaturase) [K00507; EC 1.14.19.1]
SCD (136136522): stearoyl-CoA desaturase (Delta-9 desaturase) [K00507; EC 1.14.19.1]
FASN (136139247): fatty acid synthase, animal type [K00665; EC 2.3.1.85]
C2 (136129365): complement component 2 [K01332; EC 3.4.21.43]
MLYCD (136140709): malonyl-CoA decarboxylase [K01578; EC 4.1.1.9]
ACACB (136132437): acetyl-CoA carboxylase / biotin carboxylase 2 [K01946; EC 6.4.1.2, 6.3.4.14, 2.1.3.15]
CTNNB1 (136129187): catenin beta 1 [K02105]
CASP3 (136141701): caspase 3 [K02187; EC 3.4.22.56]
FADD (136127066): FAS-associated death domain protein [K02373]
NFKB1 (136123425): nuclear factor NF-kappa-B p105 subunit [K02580]
TCF7 (136119963): transcription factor 7 [K02620]
RIPK1 (136129463): receptor-interacting serine/threonine-protein kinase 1 [K02861; EC 2.7.11.1]
GSK3B (136122492): glycogen synthase kinase 3 beta [K03083; EC 2.7.11.26]
TNF (136130037): (RefSeq) tumor necrosis factor [K03156]
TNFRSF1A (136130956): (RefSeq) tumor necrosis factor receptor superfamily member 1A [K03158]
TRADD (136141053): tumor necrosis factor receptor type 1-associated DEATH domain protein [K03171]
TRAF3 (136118115): TNF receptor-associated factor 3 [K03174]
TRAF6 (136126845): TNF receptor-associated factor 6 [K03175; EC 2.3.2.27]
C1QA (136136797): complement C1q subcomponent subunit A [K03986]
C1QB (136134715): complement C1q subcomponent subunit B [K03987]
136128914: complement component 4 [K03989]
C3 (136119981): complement component 3 [K03990]
C5 (136124568): complement component 5 [K03994]
C3AR1 (136130343): C3a anaphylatoxin chemotactic receptor [K04009]
C5AR1 (136140200): C5a anaphylatoxin chemotactic receptor 1 [K04010]
FASLG (136130390): (RefSeq) tumor necrosis factor ligand superfamily member 6 isoform X1 [K04389]
FAS (136136010): (RefSeq) tumor necrosis factor receptor superfamily member 6 [K04390]
CD14 (136119893): monocyte differentiation antigen CD14 [K04391]
CASP8 (136125483): caspase 8 [K04398; EC 3.4.22.61]
TAB1 (136131310): TAK1-binding protein 1 [K04403]
TAB2 (136132164): TAK1-binding protein 2 [K04404]
MAP3K5 (136132246): mitogen-activated protein kinase kinase kinase 5 [K04426; EC 2.7.11.25]
MAP3K7 (136131753): mitogen-activated protein kinase kinase kinase 7 [K04427; EC 2.7.11.25]
MAP2K4 (136138072): mitogen-activated protein kinase kinase 4 [K04430; EC 2.7.12.2]
MAP2K7 (136121677): mitogen-activated protein kinase kinase 7 [K04431; EC 2.7.12.2]
MAP2K3 (136138039): mitogen-activated protein kinase kinase 3 [K04432; EC 2.7.12.2]
MAP2K6 (136138033): mitogen-activated protein kinase kinase 6 [K04433; EC 2.7.12.2]
MAPK9 (136120654): mitogen-activated protein kinase 8/9/10 (c-Jun N-terminal kinase) [K04440; EC 2.7.11.24]
MAPK10 (136123458): mitogen-activated protein kinase 8/9/10 (c-Jun N-terminal kinase) [K04440; EC 2.7.11.24]
MAPK8 (136136253): mitogen-activated protein kinase 8/9/10 (c-Jun N-terminal kinase) [K04440; EC 2.7.11.24]
MAPK13 (136129974): p38 MAP kinase [K04441; EC 2.7.11.24]
MAPK14 (136129975): p38 MAP kinase [K04441; EC 2.7.11.24]
MAPK12 (136131549): p38 MAP kinase [K04441; EC 2.7.11.24]
MAPK11 (136131550): p38 MAP kinase [K04441; EC 2.7.11.24]
AKT1 (136118632): RAC serine/threonine-protein kinase [K04456; EC 2.7.11.1]
AKT3 (136136354): RAC serine/threonine-protein kinase [K04456; EC 2.7.11.1]
AKT2 (136141045): RAC serine/threonine-protein kinase [K04456; EC 2.7.11.1]
MAP3K14 (136138687): mitogen-activated protein kinase kinase kinase 14 [K04466; EC 2.7.11.25]
CHUK (136136679): inhibitor of nuclear factor kappa-B kinase subunit alpha [K04467; EC 2.7.11.10]
TCF7L2 (136135944): transcription factor 7-like 2 [K04491]
LEF1 (136123507): lymphoid enhancer-binding factor 1 [K04492]
CCND1 (136126616): G1/S-specific cyclin-D1 [K04503]
IL1B (136134031): (RefSeq) interleukin-1 beta isoform X1 [K04519]
MYD88 (136129933): myeloid differentiation primary response protein MyD88 [K04729]
IRAK1 (136142419): interleukin-1 receptor-associated kinase 1 [K04730; EC 2.7.11.1]
IRAK4 (136131587): interleukin-1 receptor-associated kinase 4 [K04733; EC 2.7.11.1]
NFKBIA (136117989): NF-kappa-B inhibitor alpha [K04734]
RELA (136127446): transcription factor p65 [K04735]
IL17RA (136131487): (RefSeq) interleukin-17 receptor A [K05164]
IL17RC (136129030): (RefSeq) interleukin-17 receptor C [K05166]
LBP (136135730): lipopolysaccharide-binding protein [K05399]
LY96 (136137098): lymphocyte antigen 96 [K05400]
TIRAP (136127184): toll-interleukin 1 receptor (TIR) domain-containing adaptor protein [K05403]
IL6 (136128097): (RefSeq) interleukin-6 isoform X1 [K05405]
IL12A (136122922): (RefSeq) interleukin-12 subunit alpha [K05406]
TBK1 (136130419): TANK-binding kinase 1 [K05410; EC 2.7.11.10]
IRF3 (136141065): interferon regulatory factor 3 [K05411]
136124273: interferon alpha-1-like [K05414]
136124347: interferon alpha-1-like [K05414]
136124384: interferon alpha-5-like [K05414]
136124412: interferon alpha-1-like [K05414]
136124413: interferon alpha-1-like [K05414]
136124416: interferon alpha-1-like [K05414]
136124417: interferon alpha-1-like [K05414]
136124419: interferon alpha-1-like [K05414]
136124433: interferon alpha-1-like [K05414]
136124489: interferon alpha-1-like [K05414]
136124965: interferon alpha-1-like [K05414]
IFNB1 (136124478): (RefSeq) interferon beta [K05415]
IL12B (136119957): (RefSeq) interleukin-12 subunit beta [K05425]
IL17A (136129180): (RefSeq) interleukin-17A isoform X1 [K05489]
136123157: growth-regulated alpha protein-like [K05505]
136123158: growth-regulated alpha protein [K05505]
136123415: growth-regulated alpha protein-like [K05505]
TICAM1 (136121262): toll-like receptor adapter molecule 1 [K05842]
SREBF1 (136138378): sterol regulatory element-binding transcription factor 1 [K07197]
PRKAA1 (136121676): 5'-AMP-activated protein kinase, catalytic alpha subunit [K07198; EC 2.7.11.31]
PRKAA2 (136138806): 5'-AMP-activated protein kinase, catalytic alpha subunit [K07198; EC 2.7.11.31]
PRKAB2 (136127057): 5'-AMP-activated protein kinase, regulatory beta subunit [K07199]
PRKAB1 (136132836): 5'-AMP-activated protein kinase, regulatory beta subunit [K07199]
PRKAG3 (136125792): 5'-AMP-activated protein kinase, regulatory gamma subunit [K07200]
PRKAG2 (136128240): 5'-AMP-activated protein kinase, regulatory gamma subunit [K07200]
PRKAG1 (136130844): 5'-AMP-activated protein kinase, regulatory gamma subunit [K07200]
FOXO1 (136137478): forkhead box protein O1 [K07201]
PPARGC1A (136123383): alpha peroxisome proliferator-activated receptor gamma coactivator 1-alpha [K07202]
IKBKB (136141826): inhibitor of nuclear factor kappa-B kinase subunit beta [K07209; EC 2.7.11.10]
IKBKG (136142403): inhibitor of nuclear factor kappa-B kinase subunit gamma [K07210]
IKBKE (136124782): inhibitor of nuclear factor kappa-B kinase subunit epsilon [K07211; EC 2.7.11.10]
PPARA (136130766): peroxisome proliferator-activated receptor alpha [K07294]
ADIPOQ (136122198): (RefSeq) adiponectin [K07296]
ADIPOR2 (136130398): adiponectin receptor [K07297]
ADIPOR1 (136134378): adiponectin receptor [K07297]
CAMKK2 (136132995): calcium/calmodulin-dependent protein kinase kinase 2 [K07359; EC 2.7.11.17]
CYP2E1 (136136360): cytochrome P450 2E1 [K07415; EC 1.14.14.-]
FABP1 (136133768): fatty acid-binding protein 1, liver [K08750]
CPT1A (136126837): carnitine O-palmitoyltransferase 1, liver isoform [K08765; EC 2.3.1.21]
FOXO3 (136131793): forkhead box protein O3 [K09408]
ACADVL (136138940): very long chain acyl-CoA dehydrogenase [K09479; EC 1.3.8.9]
CXCL8 (136123330): (RefSeq) interleukin-8 [K10030]
TLR4 (136124689): toll-like receptor 4 [K10160]
ACACA (136138551): acetyl-CoA carboxylase / biotin carboxylase 1 [K11262; EC 6.4.1.2, 6.3.4.14, 2.1.3.15]
SIRT1 (136135927): NAD-dependent protein deacetylase sirtuin 1 [K11411; EC 2.3.1.286]
TAB3 (136142856): TAK1-binding protein 3 [K12793]
136118370: transformer-2 protein [K12897]
TRA2B (136122381): transformer-2 protein [K12897]
TRA2A (136128139): transformer-2 protein [K12897]
ADH4 (136123785): alcohol dehydrogenase 4 [K13980; EC 1.1.1.1]
ALDH7A1 (136119971): aldehyde dehydrogenase family 7 member A1 [K14085; EC 1.2.1.31, 1.2.1.8, 1.2.1.3]
LPIN2 (136132571): phosphatidate phosphatase LPIN [K15728; EC 3.1.3.4]
LPIN1 (136133732): phosphatidate phosphatase LPIN [K15728; EC 3.1.3.4]
LPIN3 (136135746): phosphatidate phosphatase LPIN [K15728; EC 3.1.3.4]
CPT1B (136130771): carnitine O-palmitoyltransferase 1, muscle isoform [K19523; EC 2.3.1.21]
CPT1C (136140362): carnitine O-palmitoyltransferase 1, brain isoform [K19524; EC 2.3.1.21]
NOX4 (136127655): NADPH oxidase 4 [K21423; EC 1.6.3.-]

This pathway is Alcoholic liver disease - Phocoena phocoena (harbor porpoise).
KEGG pathway pphc04936
Class: Human Diseases > Endocrine and metabolic disease
